L-methionine biosynthesis via de novo pathway in Candidatus Velamenicoccus archaeovorus

Class: Amino-acid biosynthesis. Proteins placed by automatic annotation (unreviewed entries).

Sub-pathway: L-homoserine from L-aspartate
Step 1 of 3: aspartate kinase (EC 2.7.2.4). Genes: BU251_04785 (A0A410P4K3)
  L-aspartate + ATP = 4-phospho-L-aspartate + ADP [RHEA:23776]

Sub-pathway: O-acetyl-L-homoserine from L-homoserine
Step 1 of 1: homoserine O-acetyltransferase (EC 2.3.1.31). Genes: metXA (BU251_06610, A0A410P5P3)
  L-homoserine + acetyl-CoA = O-acetyl-L-homoserine + CoA [RHEA:13701]

Not placed at a step:
Other members. Genes: BU251_04810 (A0A410P4U8)
